Organism: Ralstonia pseudosolanacearum GMI1000. Proteins placed by automatic annotation (unreviewed entries).

Sub-pathway: thiamine diphosphate from thiamine phosphate
Step 1 of 1: thiamine-phosphate kinase (EC 2.7.4.16). Genes: thiL (RSc2768, Q8XVR1)
  thiamine phosphate + ATP = thiamine diphosphate + ADP [RHEA:15913]

Not placed at a step:
Other members. Genes: thiD (RSc0100, Q8Y380)

Pathway: thiamine diphosphate biosynthesis (cofactor biosynthesis) in Ralstonia pseudosolanacearum GMI1000.
